L-isoleucine biosynthesis in Alicyclobacillus vulcanalis

Class: Amino-acid biosynthesis. Proteins placed by automatic annotation (unreviewed entries).

Sub-pathway: 2-oxobutanoate from L-threonine
Step 1 of 1: threonine ammonia-lyase (EC 4.3.1.19). Genes: SAMN05421799_107106 (A0A1N7N6G7)
  L-threonine = 2-oxobutanoate + NH4(+) [RHEA:22108]

Sub-pathway: 2-oxobutanoate from pyruvate
Step 1 of 3: (R)-citramalate synthase (EC 2.3.3.21). Genes: SAMN05421799_104227 (A0A1N7M584)
  pyruvate + acetyl-CoA + H2O = (3R)-citramalate + CoA + H(+) [RHEA:19045]

Sub-pathway: L-isoleucine from 2-oxobutanoate
Step 1 of 4: acetolactate synthase (EC 2.2.1.6). Genes: SAMN05421799_101445 (A0A1N7KAY2), SAMN05421799_101444 (A0A1N7KB63)
  2 pyruvate + H(+) = (2S)-2-acetolactate + CO2 [RHEA:25249]
Step 2 of 4: ketol-acid reductoisomerase (NADP(+)) (EC 1.1.1.86); ketol-acid reductoisomerase [NAD(P)(+)] (EC 1.1.1.383). Genes: ilvC (SAMN05421799_101446, A0A1N7KB26)
  (2R)-2,3-dihydroxy-3-methylbutanoate + NADP(+) = (2S)-2-acetolactate + NADPH + H(+) [RHEA:22068]
  (2R,3R)-2,3-dihydroxy-3-methylpentanoate + NADP(+) = (S)-2-ethyl-2-hydroxy-3-oxobutanoate + NADPH + H(+) [RHEA:13493]
Step 3 of 4: dihydroxy-acid dehydratase (EC 4.2.1.9). Genes: ilvD (SAMN05421799_101443, A0A1N7KAQ7)
  (2R,3R)-2,3-dihydroxy-3-methylpentanoate = (S)-3-methyl-2-oxopentanoate + H2O [RHEA:27694]
  (2R)-2,3-dihydroxy-3-methylbutanoate = 3-methyl-2-oxobutanoate + H2O [RHEA:24809]
Step 4 of 4: branched-chain-amino-acid transaminase (EC 2.6.1.42). Genes: ilvE (SAMN05421799_101442, A0A1N7KB22)
  L-isoleucine + 2-oxoglutarate = (S)-3-methyl-2-oxopentanoate + L-glutamate [RHEA:24801]
  L-leucine + 2-oxoglutarate = 4-methyl-2-oxopentanoate + L-glutamate [RHEA:18321]
  L-valine + 2-oxoglutarate = 3-methyl-2-oxobutanoate + L-glutamate [RHEA:24813]
